Galactose metabolism in Faunimonas pinastri

Class: Carbohydrate metabolism. Proteins placed by automatic annotation (unreviewed entries).

Member: UDP-glucose 4-epimerase (EC 5.1.3.2). Genes: SAMN05216548_10770 (A0A1H9IDD9), SAMN05216548_113111 (A0A1H9MH83), SAMN05216548_11847 (A0A1H9P3M7)
  UDP-alpha-D-glucose = UDP-alpha-D-galactose [RHEA:22168]
